Organism: Mangrovibacter plantisponsor. Proteins placed by automatic annotation (unreviewed entries).

Sub-pathway: isopentenyl diphosphate from 1-deoxy-D-xylulose 5-phosphate
Step 1 of 6: 1-deoxy-D-xylulose-5-phosphate reductoisomerase (EC 1.1.1.267). Genes: dxr (DES37_10629, A0A317Q0K8)
  2-C-methyl-D-erythritol 4-phosphate + NADP(+) = 1-deoxy-D-xylulose 5-phosphate + NADPH + H(+) [RHEA:13717]
Step 2 of 6: 2-C-methyl-D-erythritol 4-phosphate cytidylyltransferase (EC 2.7.7.60). Genes: ispD (DES37_101244, A0A317Q9R3)
  2-C-methyl-D-erythritol 4-phosphate + CTP + H(+) = 4-CDP-2-C-methyl-D-erythritol + diphosphate [RHEA:13429]
Step 3 of 6: 4-(cytidine 5'-diphospho)-2-C-methyl-D-erythritol kinase (EC 2.7.1.148). Genes: ispE (DES37_10340, A0A317Q531)
  4-CDP-2-C-methyl-D-erythritol + ATP = 4-CDP-2-C-methyl-D-erythritol 2-phosphate + ADP + H(+) [RHEA:18437]
Step 4 of 6: 2-C-methyl-D-erythritol 2,4-cyclodiphosphate synthase (EC 4.6.1.12). Genes: ispF (DES37_101243, A0A317QA69)
  4-CDP-2-C-methyl-D-erythritol 2-phosphate = 2-C-methyl-D-erythritol 2,4-cyclic diphosphate + CMP [RHEA:23864]
Step 5 of 6: (E)-4-hydroxy-3-methylbut-2-enyl-diphosphate synthase (flavodoxin) (EC 1.17.7.3). Genes: ispG (DES37_10561, A0A317PZZ0)
  (2E)-4-hydroxy-3-methylbut-2-enyl diphosphate + oxidized [flavodoxin] + H2O + 2 H(+) = 2-C-methyl-D-erythritol 2,4-cyclic diphosphate + reduced [flavodoxin] [RHEA:43604]
Step 6 of 6: 4-hydroxy-3-methylbut-2-enyl diphosphate reductase (EC 1.17.7.4). Genes: ispH (DES37_106153, A0A317Q0Y0)
  isopentenyl diphosphate + 2 oxidized [2Fe-2S]-[ferredoxin] + H2O = (2E)-4-hydroxy-3-methylbut-2-enyl diphosphate + 2 reduced [2Fe-2S]-[ferredoxin] + 2 H(+) [RHEA:24488]
  dimethylallyl diphosphate + 2 oxidized [2Fe-2S]-[ferredoxin] + H2O = (2E)-4-hydroxy-3-methylbut-2-enyl diphosphate + 2 reduced [2Fe-2S]-[ferredoxin] + 2 H(+) [RHEA:24825]

Pathway: isopentenyl diphosphate biosynthesis via DXP pathway (isoprenoid biosynthesis) in Mangrovibacter plantisponsor.
